Glutathione metabolism in Hyphomonas johnsonii MHS-2

Class: Sulfur metabolism. Proteins placed by automatic annotation (unreviewed entries).

Member: glutathione gamma-glutamate hydrolase (EC 3.4.19.13); gamma-glutamyltransferase (EC 2.3.2.2). Genes: HJO_10559 (A0A059FPL9)
  an S-substituted glutathione + H2O = an S-substituted L-cysteinylglycine + L-glutamate [RHEA:59468]
  an N-terminal (5-L-glutamyl)-[peptide] + an alpha-amino acid = 5-L-glutamyl amino acid + an N-terminal L-alpha-aminoacyl-[peptide] [RHEA:23904]
  glutathione + H2O = L-cysteinylglycine + L-glutamate [RHEA:28807]
